7,8-dihydroneopterin triphosphate biosynthesis in Ruegeria profundi

Class: Cofactor biosynthesis. Proteins placed by automatic annotation (unreviewed entries).

Sub-pathway: 7,8-dihydroneopterin triphosphate from GTP
Step 1 of 1: GTP cyclohydrolase I (EC 3.5.4.16). Genes: folE2 (AVO44_06995, A0A0X3TW34)
  GTP + H2O = 7,8-dihydroneopterin 3'-triphosphate + formate + H(+) [RHEA:17473]
